Phospholipid biosynthesis I

Organism: Ostreococcus lucimarinus
Source: Plant Reactome R-OLU-1119402; GO: phospholipid biosynthetic process (GO:0008654)

Inferred computationally, by protein orthology, from the curated rice pathway; names of forms and residue numbers follow that pathway's proteins.

Part of: Fatty acid and lipid metabolism

Steps, following the curated links (steps without a link are placed after those that make their inputs):

Reaction 1: Synthesis of phosphatidic acid
1-acyl-sn-glycerol-3-phosphate [chloroplast envelope] + acyl-CoA [chloroplast stroma] => PA [chloroplast envelope] + CoA-SH [chloroplast stroma]
Catalyst: OSTLU_32744 [chloroplast envelope], 1-acylglycerol-3-phosphate O-acyltransferase activity (EC 2.3.1.51)
Where:
  PA = phosphatidate(2-)
  CoA-SH = coenzyme A(4-)

Reaction 2: CDP-DAG synthesis
CTP [cytosol] + PA [cytosol] => CDP-DAG [endoplasmic reticulum membrane] + PPi [cytosol]
Catalyst: OSTLU_32481 [endoplasmic reticulum membrane], phosphatidate cytidylyltransferase activity (EC 2.7.7.41)
Where:
  CDP-DAG = CDP-diacylglycerol(2-)
Leads to: step 3

Reaction 3: Synthesis of phosphatidylserine
L-Ser [cytosol] + CDP-DAG [endoplasmic reticulum membrane] => CMP [cytosol] + PS [endoplasmic reticulum membrane]
Catalyst: OSTLU_3295 [endoplasmic reticulum membrane], CDP-diacylglycerol-serine O-phosphatidyltransferase activity (EC 2.7.8.8)
Where:
  L-Ser = L-serine zwitterion
  CMP = cytidine 5'-monophosphate(2-)
  PS = 3-sn-phosphatidyl-L-serine

Reaction 4: Synthesis of 1-acyl-sn-glycerol-3-phosphate
G3P + acyl-CoA => 1-acyl LPA + CoA-SH
Compartment: cytosol
Catalyst: OSTLU_51690 [endoplasmic reticulum membrane], glycerol-3-phosphate O-acyltransferase activity (EC 2.3.1.15)
Where:
  G3P = sn-glycerol 3-phosphate(2-)
  1-acyl LPA = 1-acyl-sn-glycerol 3-phosphate

Genes (4): OSTLU_32481, OSTLU_32744, OSTLU_3295, OSTLU_51690